One subsystem of EMBL GEMs Roseomonas stagni DSM 19981, a genome-scale metabolic model of Roseomonas stagni DSM 19981: 52 reactions and 33 genes.
The model file names no subsystems; reactions are grouped by the subsystem or pathway that their identifiers have in BiGG, VMH, KEGG or MetaCyc, so a group may be only a fragment of its pathway.

1. Acyl-CoA dehydrogenase (butanoyl-CoA), EC 1.3.99.3
   Butanoyl-CoA + FAD <-> Crotonoyl-CoA + FADH2  (cytosol)
   Genes: WP_092956943.1 or WP_092957085.1 or WP_092959751.1 or WP_092959753.1 or WP_092961367.1 or WP_092961590.1

2. 3-hydroxyacyl-CoA dehydratase (3-hydroxybutanoyl-CoA), EC 4.2.1.55
   (S)-3-Hydroxybutanoyl-CoA <-> Crotonoyl-CoA + H2O  (cytosol)
   Genes: WP_092954204.1 or WP_092957408.1 or WP_092957443.1 or WP_092957842.1 or WP_092957964.1 or WP_092961695.1 or WP_092962342.1 or WP_092963264.1

3. Acyl-CoA dehydrogenase (hexanoyl-CoA), EC 1.3.99.3
   FAD + Hexanoyl-CoA (n-C6:0CoA) <-> FADH2 + Trans-Hex-2-enoyl-CoA  (cytosol)
   Genes: WP_092956943.1 or WP_092957085.1 or WP_092959751.1 or WP_092959753.1 or WP_092961367.1 or WP_092961590.1

4. 3-hydroxyacyl-CoA dehydratase (3-hydroxyhexanoyl-CoA), EC 4.2.1.74
   (S)-3-Hydroxyhexanoyl-CoA <-> H2O + Trans-Hex-2-enoyl-CoA  (cytosol)
   Genes: WP_092954204.1 or WP_092957408.1 or WP_092957443.1 or WP_092957842.1 or WP_092962342.1 or WP_092963264.1

5. Acyl-CoA dehydrogenase (octanoyl-CoA), EC 1.3.99.3
   FAD + Octanoyl-CoA (n-C8:0CoA) <-> FADH2 + Trans-Oct-2-enoyl-CoA  (cytosol)
   Genes: WP_092956943.1 or WP_092957085.1 or WP_092959751.1 or WP_092959753.1 or WP_092961367.1 or WP_092961590.1

6. 3-hydroxyacyl-CoA dehydratase (3-hydroxyoctanoyl-CoA), EC 4.2.1.74
   (S)-3-Hydroxyoctanoyl-CoA <-> H2O + Trans-Oct-2-enoyl-CoA  (cytosol)
   Genes: WP_092954204.1 or WP_092957408.1 or WP_092957443.1 or WP_092957842.1 or WP_092962342.1 or WP_092963264.1

7. Acyl-CoA dehydrogenase (dodecanoyl-CoA), EC 1.3.99.3
   Dodecanoyl-CoA (n-C12:0CoA) + FAD -> Trans-Dodec-2-enoyl-CoA + FADH2  (cytosol)
   Genes: WP_092956943.1 or WP_092957085.1 or WP_092959751.1 or WP_092959753.1 or WP_092961367.1 or WP_092961590.1

8. 3-hydroxyacyl-CoA dehydratase (3-hydroxydodecanoyl-CoA), EC 4.2.1.74
   (S)-3-Hydroxydodecanoyl-CoA <-> Trans-Dodec-2-enoyl-CoA + H2O  (cytosol)
   Genes: WP_092954204.1 or WP_092957408.1 or WP_092957443.1 or WP_092957842.1 or WP_092962342.1 or WP_092963264.1

9. Acyl-CoA dehydrogenase (tetradecanoyl-CoA), EC 1.3.99.3
   FAD + Tetradecanoyl-CoA (n-C14:0CoA) <-> FADH2 + Trans-Tetradec-2-enoyl-CoA  (cytosol)
   Genes: WP_092956943.1 or WP_092957085.1 or WP_092959751.1 or WP_092959753.1 or WP_092961367.1 or WP_092961590.1

10. 3-cis-2-trans-enoyl-CoA isomerase, EC 5.3.3.8
   Tetradecenoyl-CoA (n-C14:1CoA) <-> Trans-Tetradec-2-enoyl-CoA  (cytosol)
   Genes: WP_092957264.1 or WP_092957408.1 or WP_092957443.1 or WP_092957842.1 or WP_092962342.1 or WP_092963264.1

11. 3-hydroxyacyl-CoA dehydratase (3-hydroxytetradecanoyl-CoA), EC 4.2.1.74
   (S)-3-Hydroxytetradecanoyl-CoA <-> H2O + Trans-Tetradec-2-enoyl-CoA  (cytosol)
   Genes: WP_092954204.1 or WP_092957408.1 or WP_092957443.1 or WP_092957842.1 or WP_092962342.1 or WP_092963264.1

12. Acyl-CoA dehydrogenase (octadecanoyl-CoA)
   FAD + Stearoyl-CoA (n-C18:0CoA) <-> FADH2 + Trans-Octadec-2-enoyl-CoA  (cytosol)
   Genes: WP_092956943.1 or WP_092957085.1 or WP_092959751.1 or WP_092959753.1 or WP_092961367.1 or WP_092961590.1

13. 3-cis-2-trans-enoyl-CoA isomerase, EC 5.3.3.8
   Octadecenoyl-CoA (n-C18:1CoA) <-> Trans-Octadec-2-enoyl-CoA  (cytosol)
   Genes: WP_092957264.1 or WP_092957408.1 or WP_092957443.1 or WP_092957842.1 or WP_092962342.1 or WP_092963264.1

14. 3-hydroxyacyl-CoA dehydratase (3-hydroxyoctadecanoyl-CoA), EC 4.2.1.134
   (S)-3-Hydroxyoctadecanoyl-CoA <-> H2O + Trans-Octadec-2-enoyl-CoA  (cytosol)
   Genes: WP_092957408.1 or WP_092957443.1 or WP_092957842.1 or WP_092962342.1 or WP_092963264.1

15. 3-cis-2-trans-enoyl-CoA isomerase, EC 5.3.3.8
   Hexadecenoyl-CoA (n-C16:1CoA) <-> Trans-Hexadec-2-enoyl-CoA  (cytosol)
   Genes: WP_092957264.1 or WP_092957408.1 or WP_092957443.1 or WP_092957842.1 or WP_092962342.1 or WP_092963264.1

16. Acyl-CoA dehydrogenase (hexadecanoyl-CoA), EC 1.3.99.3
   FAD + Palmitoyl-CoA (n-C16:0CoA) <-> FADH2 + Trans-Hexadec-2-enoyl-CoA  (cytosol)
   Genes: WP_092956943.1 or WP_092957085.1 or WP_092959751.1 or WP_092959753.1 or WP_092961367.1 or WP_092961590.1

17. 3-hydroxyacyl-CoA dehydratase (3-hydroxyhexadecanoyl-CoA), EC 4.2.1.74
   (S)-3-Hydroxyhexadecanoyl-CoA <-> H2O + Trans-Hexadec-2-enoyl-CoA  (cytosol)
   Genes: WP_092954204.1 or WP_092957408.1 or WP_092957443.1 or WP_092957842.1 or WP_092962342.1 or WP_092963264.1

18. Acetyl-CoA C-acetyltransferase, EC 2.3.1.9
   2 Acetyl-CoA <-> Acetoacetyl-CoA + CoA  (cytosol)
   Genes: WP_092954867.1 or WP_092957688.1 or WP_092958780.1 or WP_092960447.1

19. 3-hydroxyacyl-CoA dehydrogenase (acetoacetyl-CoA), EC 1.1.1.35
   Acetoacetyl-CoA + H+ + NADH <-> (S)-3-Hydroxybutanoyl-CoA + NAD+  (cytosol)
   Genes: WP_092958909.1 or WP_092962323.1

20. 3-hydroxyacyl-CoA dehydrogenase (acetoacetyl-CoA), EC 1.1.1.35
   (S)-3-Hydroxybutanoyl-CoA + NAD+ -> Acetoacetyl-CoA + H+ + NADH  (cytosol)
   Genes: WP_092957264.1 or WP_092957964.1 or WP_092958788.1

21. Acetyl-CoA C-acyltransferase (butanoyl-CoA) (r), EC 2.3.1.9
   Acetyl-CoA + Butanoyl-CoA <-> 3-Oxohexanoyl-CoA + CoA  (cytosol)
   Genes: WP_092958780.1

22. 3-hydroxyacyl-CoA dehydrogenase (3-oxohexanoyl-CoA), EC 1.1.1.35
   3-Oxohexanoyl-CoA + H+ + NADH <-> (S)-3-Hydroxyhexanoyl-CoA + NAD+  (cytosol)
   Genes: WP_092958909.1 or WP_092962323.1

23. 3-hydroxyacyl-CoA dehydrogenase (3-oxohexanoyl-CoA), EC 1.1.1.35
   (S)-3-Hydroxyhexanoyl-CoA + NAD+ -> 3-Oxohexanoyl-CoA + H+ + NADH  (cytosol)
   Genes: WP_092957264.1 or WP_092958788.1

24. Acetyl-CoA C-acyltransferase (hexanoyl-CoA) (r), EC 2.3.1.9
   Acetyl-CoA + Hexanoyl-CoA (n-C6:0CoA) <-> 3-Oxooctanoyl-CoA + CoA  (cytosol)
   Genes: WP_092958780.1

25. 3-hydroxyacyl-CoA dehydrogenase (3-oxooctanoyl-CoA), EC 1.1.1.35
   3-Oxooctanoyl-CoA + H+ + NADH <-> (S)-3-Hydroxyoctanoyl-CoA + NAD+  (cytosol)
   Genes: WP_092958909.1 or WP_092962323.1

26. 3-hydroxyacyl-CoA dehydrogenase (3-oxooctanoyl-CoA), EC 1.1.1.35
   (S)-3-Hydroxyoctanoyl-CoA + NAD+ -> 3-Oxooctanoyl-CoA + H+ + NADH  (cytosol)
   Genes: WP_092957264.1 or WP_092958788.1

27. Acetyl-CoA C-acyltransferase (octanoyl-CoA) (r), EC 2.3.1.9
   Acetyl-CoA + Octanoyl-CoA (n-C8:0CoA) <-> 3-Oxodecanoyl-CoA + CoA  (cytosol)
   Genes: WP_092958780.1

28. 3-hydroxyacyl-CoA dehydrogenase (3-oxodecanoyl-CoA), EC 1.1.1.35
   3-Oxodecanoyl-CoA + H+ + NADH <-> (S)-3-Hydroxydecanoyl-CoA + NAD+  (cytosol)
   Genes: WP_092958909.1 or WP_092962323.1

29. 3-hydroxyacyl-CoA dehydratase (3-hydroxydecanoyl-CoA), EC 4.2.1.74
   (S)-3-Hydroxydecanoyl-CoA <-> Trans-Dec-2-enoyl-CoA + H2O  (cytosol)
   Genes: WP_092954204.1 or WP_092957408.1 or WP_092957443.1 or WP_092957842.1 or WP_092962342.1 or WP_092963264.1

30. Acyl-CoA dehydrogenase (decanoyl-CoA), EC 1.3.99.3
   Decanoyl-CoA (n-C10:0CoA) + FAD <-> Trans-Dec-2-enoyl-CoA + FADH2  (cytosol)
   Genes: WP_092956943.1 or WP_092957085.1 or WP_092959751.1 or WP_092959753.1 or WP_092961367.1 or WP_092961590.1

31. 3-hydroxyacyl-CoA dehydrogenase (3-oxodecanoyl-CoA), EC 1.1.1.35
   (S)-3-Hydroxydecanoyl-CoA + NAD+ -> 3-Oxodecanoyl-CoA + H+ + NADH  (cytosol)
   Genes: WP_092957264.1 or WP_092958788.1

32. Acetyl-CoA C-acyltransferase (decanoyl-CoA) (r), EC 2.3.1.9
   3-Oxododecanoyl-CoA + CoA -> Acetyl-CoA + Decanoyl-CoA (n-C10:0CoA)  (cytosol)
   Genes: WP_092958780.1

33. Acetyl-CoA C-acyltransferase (dodecanoyl-CoA) (r), EC 2.3.1.9
   Acetyl-CoA + Dodecanoyl-CoA (n-C12:0CoA) <-> 3-Oxotetradecanoyl-CoA + CoA  (cytosol)
   Genes: WP_092958780.1

34. 3-hydroxyacyl-CoA dehydrogenase (3-oxotetradecanoyl-CoA), EC 1.1.1.35
   3-Oxotetradecanoyl-CoA + H+ + NADH <-> (S)-3-Hydroxytetradecanoyl-CoA + NAD+  (cytosol)
   Genes: WP_092958909.1 or WP_092962323.1

35. 3-hydroxyacyl-CoA dehydrogenase (3-oxotetradecanoyl-CoA), EC 1.1.1.35
   (S)-3-Hydroxytetradecanoyl-CoA + NAD+ -> 3-Oxotetradecanoyl-CoA + H+ + NADH  (cytosol)
   Genes: WP_092957264.1 or WP_092958788.1

36. Acetyl-CoA C-acyltransferase (tetradecanoyl-CoA) (r), EC 2.3.1.9
   Acetyl-CoA + Tetradecanoyl-CoA (n-C14:0CoA) <-> 3-Oxohexadecanoyl-CoA + CoA  (cytosol)
   Genes: WP_092958780.1

37. 3-hydroxyacyl-CoA dehydrogenase (3-oxohexadecanoyl-CoA), EC 1.1.1.35
   3-Oxohexadecanoyl-CoA + H+ + NADH <-> (S)-3-Hydroxyhexadecanoyl-CoA + NAD+  (cytosol)
   Genes: WP_092958909.1 or WP_092962323.1

38. 3-hydroxyacyl-CoA dehydrogenase (3-oxohexadecanoyl-CoA), EC 1.1.1.35
   (S)-3-Hydroxyhexadecanoyl-CoA + NAD+ -> 3-Oxohexadecanoyl-CoA + H+ + NADH  (cytosol)
   Genes: WP_092957264.1 or WP_092958788.1

39. Acetyl-CoA acyltransferase (hexadecanoyl-CoA), (r)
   3-Oxooctadecanoyl-CoA + CoA <-> Acetyl-CoA + Palmitoyl-CoA (n-C16:0CoA)  (cytosol)
   Genes: WP_092958780.1

40. Acetyl-CoA carboxylase, EC 6.4.1.2
   Acetyl-CoA + ATP + Bicarbonate -> ADP + H+ + Malonyl-CoA + Phosphate  (cytosol)
   Genes: WP_092959697.1 and WP_092962044.1 and WP_092962045.1 and WP_092962421.1

41. Malonyl-CoA-ACP transacylase, EC 2.3.1.86
   Acyl carrier protein + Malonyl-CoA <-> CoA + Malonyl-[acyl-carrier protein]  (cytosol)
   Genes: WP_092963663.1 or (WP_092963663.1 and WP_092963667.1)

42. Beta-ketoacyl-ACP synthase, EC 2.3.1.86
   Acetyl-ACP + H+ + Malonyl-[acyl-carrier protein] -> Acyl carrier protein + Acetoacetyl-ACP + CO2  (cytosol)
   Genes: WP_092955543.1 or WP_092960086.1 or WP_092963673.1

43. Acetyl-CoA ACP transacylase, EC 2.3.1.86
   Acyl carrier protein + Acetyl-CoA <-> Acetyl-ACP + CoA  (cytosol)
   Genes: WP_092960086.1 or WP_092963673.1 or (WP_092960086.1 and WP_092963667.1)

44. Beta-ketoacyl-ACP synthase (2), EC 2.3.1.180
   Acetyl-CoA + H+ + Malonyl-[acyl-carrier protein] -> Acetoacetyl-ACP + CO2 + CoA  (cytosol)
   Genes: WP_092960086.1 or WP_092963673.1

45. 3-hydroxy-myristoyl-ACP synthesis
   Dodecanoyl-ACP (n-C12:0ACP) + 2 H+ + Malonyl-[acyl-carrier protein] + NADPH -> (R)-3-Hydroxytetradecanoyl-[acyl-carrier protein] + Acyl carrier protein + CO2 + NADP+  (cytosol)
   Genes: WP_092963665.1 and WP_092963673.1

46. Malonyl-ACP decarboxylase, EC 4.1.1.87
   H+ + Malonyl-[acyl-carrier protein] -> Acetyl-ACP + CO2  (cytosol)
   Genes: WP_092960086.1 or WP_092963673.1

47. CDP-Diacylglycerol pyrophostatase (Ecoli)
   H2O + 0.02 CDPdiacylglycerol (E coli) -> CMP + 2 H+ + 0.02 Phosphatidate (E.coli)  (cytosol)

48. CDP-Diacylglycerol synthetase (Ecoli)
   CTP + H+ + 0.02 Phosphatidate (E.coli) <-> Diphosphate + 0.02 CDPdiacylglycerol (E coli)  (cytosol)
   Genes: WP_092960823.1

49. 3-hydroxyacyl-CoA dehydrogenase (3-oxododecanoyl-CoA), EC 1.1.1.35
   3-Oxododecanoyl-CoA + H+ + NADH <-> (S)-3-Hydroxydodecanoyl-CoA + NAD+  (cytosol)
   Genes: WP_092958909.1 or WP_092962323.1

50. 3-hydroxyacyl-CoA dehydrogenase (3-oxododecanoyl-CoA), EC 1.1.1.35
   (S)-3-Hydroxydodecanoyl-CoA + NAD+ -> 3-Oxododecanoyl-CoA + H+ + NADH  (cytosol)
   Genes: WP_092957264.1 or WP_092958788.1

51. 3-hydroxyacyl-CoA dehydrogenase (3-oxooctadecanoyl-CoA), peroxisomal, EC 1.1.1.35
   3-Oxooctadecanoyl-CoA + H+ + NADH <-> (S)-3-Hydroxyoctadecanoyl-CoA + NAD+  (cytosol)
   Genes: WP_092958909.1 or WP_092962323.1

52. 3-hydroxyacyl-CoA dehydrogenase (3-oxooctadecanoyl-CoA), EC 1.1.1.35
   (S)-3-Hydroxyoctadecanoyl-CoA + NAD+ -> 3-Oxooctadecanoyl-CoA + H+ + NADH  (cytosol)
   Genes: WP_092957264.1

Genes: WP_092954867.1, WP_092957688.1, WP_092958780.1, WP_092960447.1, WP_092959697.1, WP_092962044.1, WP_092962045.1, WP_092962421.1, WP_092956943.1, WP_092957085.1, WP_092959751.1, WP_092959753.1, WP_092961367.1, WP_092961590.1, WP_092960086.1, WP_092963673.1, WP_092963667.1, WP_092957264.1, WP_092957408.1, WP_092957443.1, WP_092957842.1, WP_092962342.1, WP_092963264.1, WP_092960823.1, WP_092954204.1, WP_092957964.1, WP_092961695.1, WP_092958909.1, WP_092962323.1, WP_092958788.1, WP_092955543.1, WP_092963665.1, WP_092963663.1

Subsystem: Membrane Lipid Metabolism